MapMan bin: Vesicle trafficking > post-Golgi trafficking > target membrane fusion > membrane fusion complexes > Qa-type SNARE components > SYP1-group component
Species: Tripterygium wilfordii
Database: MapMan bin assignment (PLAZA 5.0)
Identifier: 22.3.5.1.1.1
Parent bin: Vesicle trafficking > post-Golgi trafficking > target membrane fusion > membrane fusion complexes > Qa-type SNARE components

Genes assigned to this bin (12):
- TWI09G0127
- TWI32G0387
- TWI32G0982
- TWI38G0252
- TWI38G2346
- TWI60G0321
- TWI60G1190
- TWI73G1112
- TWI74G0073
- TWI75G1345
- TWI77G0201
- TWI79G1067
